1,6-anhydro-N-acetylmuramate degradation in Marinobacter daqiaonensis

Class: Amino-sugar metabolism. Proteins placed by automatic annotation (unreviewed entries).

Member: anhydro-N-acetylmuramic acid kinase (EC 2.7.1.170). Genes: anmK (SAMN05216203_3409, A0A1I6JWW7)
  1,6-anhydro-N-acetyl-beta-muramate + ATP + H2O = N-acetyl-D-muramate 6-phosphate + ADP + H(+) [RHEA:24952]
